A KEGG organism pathway
Organism: Legionella sainthelensi (Prokaryotes > Bacteria > other Gammaproteobacteria > Legionella)
The steps and any description are KEGG's general ones. This genome's genes are matched to them by orthology.

Genes:
htpG (CAB17_14895): molecular chaperone HtpG [K04079]
CAB17_01070: tRNA-Met [K14230]
CAB17_05525: tRNA-Met [K14230]
CAB17_17030: tRNA-Met [K14230]
dnaK (CAB17_17830): molecular chaperone DnaK [K04043]
groL (CAB17_07320): chaperonin GroEL [K04077; EC 5.6.1.7]

The pathway described above: Integrated stress response (ISR) signaling pathway - Legionella sainthelensi
KEGG pathway lsh04156
Class: Cellular Processes > Cell growth and death
